# Lipid metabolism > glycerolipid metabolism > triacylglycerol biosynthesis > acyl-CoA:diacylglycerol acyltransferase activities

Organism: Oryza sativa Japonica Group
Source: MapMan bin assignment (MapMan store resource 541)

Lipid metabolism > glycerolipid metabolism > triacylglycerol biosynthesis > acyl-CoA:diacylglycerol acyltransferase activities > acyl-CoA:diacylglycerol acyltransferase (DGAT1) (2):
- LOC4338045 (diacylglycerol O-acyltransferase 1-1-like)
- LOC4341317 (diacylglycerol O-acyltransferase 1-2-like)

Lipid metabolism > glycerolipid metabolism > triacylglycerol biosynthesis > acyl-CoA:diacylglycerol acyltransferase activities > acyl-CoA:diacylglycerol acyltransferase (DGAT2) (2):
LOC4330511, LOC4340911

Lipid metabolism > glycerolipid metabolism > triacylglycerol biosynthesis > acyl-CoA:diacylglycerol acyltransferase activities > cytosolic acyl-CoA:diacylglycerol acyltransferase (DGAT3) (1):
- LOC4337743 (uncharacterized LOC4337743)

Identifier: 5.2.3.1
Parent bin: Lipid metabolism > glycerolipid metabolism > triacylglycerol biosynthesis
Child terms with annotated genes: Lipid metabolism > glycerolipid metabolism > triacylglycerol biosynthesis > acyl-CoA:diacylglycerol acyltransferase activities > acyl-CoA:diacylglycerol acyltransferase (DGAT1) (2); Lipid metabolism > glycerolipid metabolism > triacylglycerol biosynthesis > acyl-CoA:diacylglycerol acyltransferase activities > acyl-CoA:diacylglycerol acyltransferase (DGAT2) (2); Lipid metabolism > glycerolipid metabolism > triacylglycerol biosynthesis > acyl-CoA:diacylglycerol acyltransferase activities > cytosolic acyl-CoA:diacylglycerol acyltransferase (DGAT3) (1)
